Isoquinoline alkaloid biosynthesis in Paramecium tetraurelia strain d4-2
Subsystem of Path2Models BMID000000140938, a genome-scale metabolic model of Paramecium tetraurelia strain d4-2. It holds 4 reactions and 5 genes.
The model assigns no subsystems; reactions are grouped by the KEGG pathway of their KEGG reaction, so a group may be only a fragment of its pathway. Arrows are two-way because the pipeline did not curate directions.

1. L-tyrosine:2-oxoglutarate aminotransferase (MNXR32524_i), EC 2.6.1.1, 2.6.1.5, 2.6.1.57, 2.6.1.9
   2-oxoglutarate + L-tyrosine zwitterion <=> 3-(4-hydroxyphenyl)pyruvate + L-glutamate  (intracellular)
   Genes: GSPATT00003669001 or GSPATT00011187001 or GSPATT00023219001 or GSPATT00023966001

2. L-Tyrosine:oxygen oxidoreductase (deaminating) (MNXR14134_i), EC 1.4.3.2
   H(+) + H2O + dioxygen + L-tyrosine zwitterion <=> H(+) + NH4(+) + 3-(4-hydroxyphenyl)pyruvate + hydrogen peroxide  (intracellular)
   Genes: GSPATT00003669001 or GSPATT00011187001 or GSPATT00023219001 or GSPATT00023966001

3. 3,4-Dihydroxy-L-phenylalanine carboxy-lyase (MNXR159_i), EC 4.1.1.25, 4.1.1.28
   H(+) + L-dopa zwitterion <=> CO(2) + dopamine  (intracellular)
   Genes: GSPATT00035189001

4. L-tyrosine carboxy-lyase (tyramine-forming) (MNXR5171_i), EC 4.1.1.25, 4.1.1.28
   H(+) + L-tyrosine zwitterion <=> CO(2) + tyramine  (intracellular)
   Genes: GSPATT00035189001